Fatty acid biosynthesis in Candidatus Kuenenia stuttgartensis

Class: Lipid metabolism. Proteins placed by automatic annotation (unreviewed entries).

Member: beta-ketoacyl-[acyl-carrier-protein] synthase III (EC 2.3.1.180). Genes: fabH (KSMBR1_1175, A0A2C9CDL0)
  malonyl-[ACP] + acetyl-CoA + H(+) = 3-oxobutanoyl-[ACP] + CO2 + CoA [RHEA:12080]
Member: 3-oxoacyl-[acyl-carrier-protein] reductase (EC 1.1.1.100). Genes: fabG_1 (KSMBR1_0061, Q1Q325)
  a (3R)-hydroxyacyl-[ACP] + NADP(+) = a 3-oxoacyl-[ACP] + NADPH + H(+) [RHEA:17397]
Member: beta-ketoacyl-[acyl-carrier-protein] synthase I (EC 2.3.1.41); beta-ketoacyl-[acyl-carrier-protein] synthase II (EC 2.3.1.179). Genes: fabF_1 (KSMBR1_1178, Q1PYH6), fabF_2 (KSMBR1_3474, Q1Q2X4)
  a fatty acyl-[ACP] + malonyl-[ACP] + H(+) = a 3-oxoacyl-[ACP] + holo-[ACP] + CO2 [RHEA:22836]
  (9Z)-hexadecenoyl-[ACP] + malonyl-[ACP] + H(+) = 3-oxo-(11Z)-octadecenoyl-[ACP] + holo-[ACP] + CO2 [RHEA:55040]
Other members. Genes: acpP_1 (KSMBR1_1177, Q1PYH5), accB (KSMBR1_3594, Q1Q0S2)
